MapMan bin: Carbohydrate metabolism > nucleotide sugar biosynthesis > UDP-D-galacturonic acid biosynthesis > salvage biosynthesis > galacturonokinase
Species: Erigeron canadensis
Database: MapMan bin assignment (PLAZA 5.0)
Identifier: 3.13.4.2.1
Parent bin: Carbohydrate metabolism > nucleotide sugar biosynthesis > UDP-D-galacturonic acid biosynthesis > salvage biosynthesis

Genes assigned to this bin (1):
- ECA240G0405
